Phospholipid metabolism in Desulfosporosinus fructosivorans

Class: Lipid metabolism. Proteins placed by automatic annotation (unreviewed entries).

Member: acyl phosphate:glycerol-3-phosphate acyltransferase (EC 2.3.1.275). Genes: plsY (E4K67_13340, A0A4Z0R4G8)
  an acyl phosphate + sn-glycerol 3-phosphate = a 1-acyl-sn-glycero-3-phosphate + phosphate [RHEA:34075]
Member: phosphate acyltransferase (EC 2.3.1.274). Genes: plsX (E4K67_04035, A0A4Z0RAB9)
  a fatty acyl-[ACP] + phosphate = an acyl phosphate + holo-[ACP] [RHEA:42292]
